# Vesicle trafficking > post-Golgi trafficking > vesicle tethering > RAB5-RAB7-dependent pathway > RAB5 canonical effector (EREX)

Organism: Dioscorea dumetorum
Source: MapMan bin assignment (PLAZA 5.0)

Genes assigned to this bin (2):
- DDU775G0211
- DDU525G0014

Identifier: 22.3.4.5.3
Parent bin: Vesicle trafficking > post-Golgi trafficking > vesicle tethering > RAB5-RAB7-dependent pathway
